GMP biosynthesis in Candidatus Pantoea varia

Class: Purine metabolism. Proteins placed by automatic annotation (unreviewed entries).

Sub-pathway: GMP from XMP (L-Gln route)
Step 1 of 1: GMP synthase (glutamine-hydrolyzing) (EC 6.3.5.2). Genes: guaA (SAMN05428971_0125, A0A1I4WEX5)
  XMP + L-glutamine + ATP + H2O = GMP + L-glutamate + AMP + diphosphate + 2 H(+) [RHEA:11680]
